Galactose metabolism in Photobacterium phosphoreum
Subsystem of Photobacterium_phosphoreum_S39_bc34_testmultiplegenomes (TheMEMOLab/SalmonMicrobialGenomeAtlas_SMGA), a genome-scale metabolic model of Photobacterium phosphoreum. It holds 9 reactions and 13 genes.
The model file names no subsystems; reactions are grouped by the subsystem or pathway that their identifiers have in BiGG, VMH, KEGG or MetaCyc, so a group may be only a fragment of its pathway.

reaction | equation | compartment | EC | gene rule | PMID
UDP glucose 4 epimerase | UDPglucose <-> UDPgalactose | cytosol | 5.1.3.2 | Photobacterium_phosphoreum_S39_bc34__testmultiplegenomes.RAST.CDS.2631 or Photobacterium_phosphoreum_S39_bc34__testmultiplegenomes.RAST.CDS.3655 | -
UDP glucose alpha D galactose 1 phosphate uridylyltransferase | UDPglucose + Alpha-D-Galactose 1-phosphate <-> D-Glucose 1-phosphate + UDPgalactose | cytosol | 2.7.7.12 | Photobacterium_phosphoreum_S39_bc34__testmultiplegenomes.RAST.CDS.69 | -
sucrose glucohydrolase | H2O + Sucrose -> D-Glucose + D-Fructose | cytosol | 3.2.1.10, 3.2.1.20, 3.2.1.48 | Photobacterium_phosphoreum_S39_bc34__testmultiplegenomes.RAST.CDS.4456 | -
ATP D galactose 1 phosphotransferase | ATP + D-Galactose -> H+ + ADP + Alpha-D-Galactose 1-phosphate | cytosol | 2.7.1.6 | Photobacterium_phosphoreum_S39_bc34__testmultiplegenomes.RAST.CDS.70 | -
UTP alpha D galactose 1 phosphate uridylyltransferase | UTP + Alpha-D-Galactose 1-phosphate -> Diphosphate + UDPgalactose | cytosol | 2.7.7.10 | Photobacterium_phosphoreum_S39_bc34__testmultiplegenomes.RAST.CDS.69 | -
ATP D tagatose 6 phosphate 1 phosphotransferase | ATP + D-Tagatose 6-phosphate <-> H+ + ADP + D-Tagatose 1,6-biphosphate | cytosol | 2.7.1.11, 2.7.1.144, 2.7.1.56 | Photobacterium_phosphoreum_S39_bc34__testmultiplegenomes.RAST.CDS.2025 | -
D tagatose 1 6 bisphosphate D glyceraldehyde 3 phosphate lyase glycerone phosphate forming | D-Tagatose 1,6-biphosphate <-> Dihydroxyacetone phosphate + Glyceraldehyde 3-phosphate | cytosol | 4.1.2.40 | Photobacterium_phosphoreum_S39_bc34__testmultiplegenomes.RAST.CDS.4181 or Photobacterium_phosphoreum_S39_bc34__testmultiplegenomes.RAST.CDS.3082 | -
N acetyl D galactosamine 6 phosphate amidohydrolase | H2O + N Acetyl D galactosamine 6 phosphate C8H16NO9P <-> Acetate + D Galactosamine 6 phosphate C6H14NO8P | cytosol | 3.5.1.25 | Photobacterium_phosphoreum_S39_bc34__testmultiplegenomes.RAST.CDS.3523 or Photobacterium_phosphoreum_S39_bc34__testmultiplegenomes.RAST.CDS.3088 | -
Protein Npai phosphohistidine sugar Npai phosphotransferase | nprsphis + Galactitol <-> Galactitol 1-phosphate + phis | cytosol | 2.7.1.69 | (Photobacterium_phosphoreum_S39_bc34__testmultiplegenomes.RAST.CDS.2569 or Photobacterium_phosphoreum_S39_bc34__testmultiplegenomes.RAST.CDS.4282) or Photobacterium_phosphoreum_S39_bc34__testmultiplegenomes.RAST.CDS.3794 | -

Genes: Photobacterium_phosphoreum_S39_bc34__testmultiplegenomes.RAST.CDS.2631, Photobacterium_phosphoreum_S39_bc34__testmultiplegenomes.RAST.CDS.3655, Photobacterium_phosphoreum_S39_bc34__testmultiplegenomes.RAST.CDS.69, Photobacterium_phosphoreum_S39_bc34__testmultiplegenomes.RAST.CDS.4456, Photobacterium_phosphoreum_S39_bc34__testmultiplegenomes.RAST.CDS.4181, Photobacterium_phosphoreum_S39_bc34__testmultiplegenomes.RAST.CDS.3082, Photobacterium_phosphoreum_S39_bc34__testmultiplegenomes.RAST.CDS.70, Photobacterium_phosphoreum_S39_bc34__testmultiplegenomes.RAST.CDS.2025, Photobacterium_phosphoreum_S39_bc34__testmultiplegenomes.RAST.CDS.3523, Photobacterium_phosphoreum_S39_bc34__testmultiplegenomes.RAST.CDS.3088, Photobacterium_phosphoreum_S39_bc34__testmultiplegenomes.RAST.CDS.2569, Photobacterium_phosphoreum_S39_bc34__testmultiplegenomes.RAST.CDS.4282, Photobacterium_phosphoreum_S39_bc34__testmultiplegenomes.RAST.CDS.3794